Zscan25
Organism: Mus musculus (translated from human by orthology)
Evidence: text mining, prediction, high-throughput screens or automatic expansion of pathway diagrams; not curated as such by hand
Identifier: A0A0G2JDH2

Text-mined or predicted regulation:
- Transcription factors without a cited paper, each regulates transcription of Zscan25: Ctcf, Ets1, Hnf4a, Sox2, Stat1, Tfap2c, Znf263 [PAZAR, DoRothEA confidence D]; Gabpa [ENCODE-proximal]; Sp2 [ARACNe-GTEx, ENCODE-proximal, ReMap, DoRothEA confidence C]